Organism: Rattus norvegicus (translated from human by orthology)
Evidence: text mining, prediction, high-throughput screens or automatic expansion of pathway diagrams; not curated as such by hand

Text-mined or predicted regulation:
1. Transcription factors without a cited paper, each regulates transcription of [this gene product]: A0A8I5ZMQ8, Fos, Foxa1, Gata3, Hnf4a, Tfap2c [PAZAR, DoRothEA confidence D]; Myc, Usf2 [RegNetwork, TRED, DoRothEA confidence D]

Target: B4galnt2
Identifier: A0A8I6AAQ3